Pathway: One carbon pool by folate - Denitrificimonas caeni
KEGG pathway dce00670
Organism: Denitrificimonas caeni (Prokaryotes > Bacteria > other Gammaproteobacteria > Denitrificimonas)
The steps and any description are KEGG's general ones. This genome's genes are matched to them by orthology.
Class: Metabolism > Metabolism of cofactors and vitamins

## C1-unit interconversion, prokaryotes (module M00140, partly present)
1. Tetrahydrofolate <=> 5,10-Methylenetetrahydrofolate. 5,10-Methylenetetrahydrofolate + Glycine + H2O <=> Tetrahydrofolate + L-Serine (R00945, EC 2.1.2.1). Catalysed by glycine hydroxymethyltransferase: O6P33_11630.
2. 5,10-Methylenetetrahydrofolate <=> 5,10-Methenyltetrahydrofolate. 5,10-Methylenetetrahydrofolate + NADP+ <=> 5,10-Methenyltetrahydrofolate + NADPH (R01220, EC 1.5.1.5). Catalysed by methylenetetrahydrofolate dehydrogenase (NADP+) / methenyltetrahydrofolate cyclohydrolase: folD (O6P33_07310).
3. 5,10-Methenyltetrahydrofolate <=> 10-Formyltetrahydrofolate. 5,10-Methenyltetrahydrofolate + H2O <=> 10-Formyltetrahydrofolate + H+ (R01655, EC 3.5.4.9). Catalysed by methylenetetrahydrofolate dehydrogenase (NADP+) / methenyltetrahydrofolate cyclohydrolase: folD.
4. 10-Formyltetrahydrofolate <=> Tetrahydrofolate. Reaction R00943. No gene is listed for this step.

## Further reactions
- 5-Methyltetrahydrofolate <=> Tetrahydrofolate. 5-Methyltetrahydrofolate + L-Homocysteine <=> Tetrahydrofolate + L-Methionine (R00946, EC 2.1.1.13). Catalysed by 5-methyltetrahydrofolate--homocysteine methyltransferase: metH (O6P33_07195).
- Tetrahydrofolate <=> 5,10-Methylenetetrahydrofolate. [Protein]-S8-aminomethyldihydrolipoyllysine + Tetrahydrofolate <=> Dihydrolipoylprotein + 5,10-Methylenetetrahydrofolate + Ammonia (R04125, EC 2.1.2.10). Catalysed by glycine cleavage system T protein (aminomethyltransferase): gcvT (O6P33_02275).
- 5,10-Methylenetetrahydrofolate <=> Dihydrofolate. dUMP + 5,10-Methylenetetrahydrofolate <=> Dihydrofolate + dTMP (R02101, EC 2.1.1.45). Catalysed by thymidylate synthase: O6P33_03120.
- Dihydrofolate <=> Tetrahydrofolate. Tetrahydrofolate + NAD+ <=> Dihydrofolate + NADH + H+ (R00936, EC 1.5.1.3). Catalysed by dihydrofolate reductase: O6P33_02265; dihydromonapterin reductase / dihydrofolate reductase: folM (O6P33_00010); dihydrofolate reductase (trimethoprim resistance protein): dfrA1 (O6P33_04420).
- Dihydrofolate <=> Tetrahydrofolate. Tetrahydrofolate + NADP+ <=> Dihydrofolate + NADPH + H+ (R00939, EC 1.5.1.3). Catalysed by dihydrofolate reductase: O6P33_02265; dihydromonapterin reductase / dihydrofolate reductase: folM; dihydrofolate reductase (trimethoprim resistance protein): dfrA1.
- 5,10-Methylenetetrahydrofolate => 5-Methyltetrahydrofolate. 5-Methyltetrahydrofolate + NAD+ <=> 5,10-Methylenetetrahydrofolate + NADH + H+ (R07168, EC 1.5.1.54). Catalysed by methylenetetrahydrofolate reductase (NADH): metF (O6P33_02710).
- 5,10-Methenyltetrahydrofolate => Folinic acid. Folinic acid <=> 5,10-Methenyltetrahydrofolate + H2O (R02300, EC 2.1.2.10). Catalysed by glycine cleavage system T protein (aminomethyltransferase): gcvT.
- Folinic acid => 5,10-Methenyltetrahydrofolate. ATP + Folinic acid + H+ <=> ADP + Orthophosphate + 5,10-Methenyltetrahydrofolate (R02301, EC 6.3.3.2). Catalysed by 5-formyltetrahydrofolate cyclo-ligase: O6P33_02615.
- 5,10-Methenyltetrahydrofolate => Tetrahydrofolate. 5'-Phosphoribosylglycinamide + 5,10-Methenyltetrahydrofolate + H2O <=> 5'-Phosphoribosyl-N-formylglycinamide + Tetrahydrofolate (R04326, EC 2.1.2.2). Catalysed by phosphoribosylglycinamide formyltransferase 1: purN (O6P33_06875).
- 10-Formyltetrahydrofolate => Tetrahydrofolate. 10-Formyltetrahydrofolate + H2O <=> Formate + Tetrahydrofolate (R00944, EC 3.5.1.10). Catalysed by formyltetrahydrofolate deformylase: purU (O6P33_07015).
- 10-Formyltetrahydrofolate => Tetrahydrofolate. L-Methionyl-tRNA + 10-Formyltetrahydrofolate <=> Tetrahydrofolate + N-Formylmethionyl-tRNA (R03940, EC 2.1.2.9). Catalysed by methionyl-tRNA formyltransferase: fmt (O6P33_03010).
- 10-Formyltetrahydrofolate <=> Tetrahydrofolate. 10-Formyltetrahydrofolate + 5'-Phosphoribosylglycinamide <=> Tetrahydrofolate + 5'-Phosphoribosyl-N-formylglycinamide (R04325, EC 2.1.2.2). Catalysed by phosphoribosylglycinamide formyltransferase 1: purN.
- 10-Formyltetrahydrofolate <=> Tetrahydrofolate. 10-Formyltetrahydrofolate + 1-(5'-Phosphoribosyl)-5-amino-4-imidazolecarboxamide <=> Tetrahydrofolate + 1-(5'-Phosphoribosyl)-5-formamido-4-imidazolecarboxamide (R04560, EC 2.1.2.3). Catalysed by phosphoribosylaminoimidazolecarboxamide formyltransferase / IMP cyclohydrolase: purH (O6P33_12595).
- Folate => Tetrahydrofolate. Tetrahydrofolate + 2 NAD+ <=> Folate + 2 NADH + 2 H+ (R00937, EC 1.5.1.3). Catalysed by dihydrofolate reductase: O6P33_02265; dihydrofolate reductase (trimethoprim resistance protein): dfrA1.
- Folate => Tetrahydrofolate. Tetrahydrofolate + 2 NADP+ <=> Folate + 2 NADPH + 2 H+ (R00940, EC 1.5.1.3). Catalysed by dihydrofolate reductase: O6P33_02265; dihydrofolate reductase (trimethoprim resistance protein): dfrA1.
- Folate <=> Dihydrofolate. Dihydrofolate + NAD+ <=> Folate + NADH + H+ (R02235, EC 1.5.1.3). Catalysed by dihydrofolate reductase: O6P33_02265; dihydrofolate reductase (trimethoprim resistance protein): dfrA1.
- Folate <=> Dihydrofolate. Dihydrofolate + NADP+ <=> Folate + NADPH + H+ (R02236, EC 1.5.1.3). Catalysed by dihydrofolate reductase: O6P33_02265; dihydrofolate reductase (trimethoprim resistance protein): dfrA1.
